alpha-Linolenic acid metabolism in unclassified Sutterellaceae (metagenomic species pangenome msp_1092)
Subsystem of Gut microbiome atlas model msp_1092, a genome-scale metabolic model of unclassified Sutterellaceae (metagenomic species pangenome msp_1092). It holds 3 reactions.
The model file names no subsystems; reactions are grouped by the subsystem or pathway that their identifiers have in BiGG, VMH, KEGG or MetaCyc, so a group may be only a fragment of its pathway.

1. rxn07679, EC 4.2.1.17, 4.2.1.74
   H2O + trans-2-Enoyl-OPC8-CoA -> 3-Hydroxy-OPC8-CoA  (cytosol)

2. rxn07683, EC 4.2.1.17, 4.2.1.74
   H2O + trans-2-Enoyl-OPC6-CoA -> 3-Hydroxy-OPC6-CoA  (cytosol)

3. rxn07687, EC 4.2.1.17, 4.2.1.74
   H2O + trans-2-Enoyl-OPC4-CoA -> 3-Hydroxy-OPC4-CoA  (cytosol)